MapMan bin: Cellular respiration > oxidative phosphorylation > cytochrome c oxidase complex > accessory assembly components > metallochaperone component HCC/SCO1
Species: Brassica oleracea
Database: MapMan bin assignment (PLAZA 5.0)
Identifier: 2.4.5.2.9
Parent bin: Cellular respiration > oxidative phosphorylation > cytochrome c oxidase complex > accessory assembly components

Genes assigned to this bin (4):
- BolC1t00078H
- BolC3t16658H
- BolC3t20081H
- BolC5t34546H
